Organism: Homo sapiens
Evidence: text mining, prediction, high-throughput screens or automatic expansion of pathway diagrams; not curated as such by hand

Text-mined or predicted regulation:
TFAP2A (Transcription factor AP-2-alpha) regulates transcription of [this gene product] [FANTOM4, DoRothEA confidence D; PMID 16886907]
Transcription factors without a cited paper, each regulates transcription of [this gene product]: CEBPA, CTCF, EGR1, ETS1, FOS, FOXP1 [PAZAR, DoRothEA confidence D]; E2F4 [ARACNe-GTEx, PAZAR, DoRothEA confidence D]; MYC [RegNetwork, TRED, DoRothEA confidence D]; PRDM1 [JASPAR, ReMap, DoRothEA confidence C]

Target: FXR2
Identifier: P51116
Protein name: RNA-binding protein FXR2